Ether lipid biosynthesis in Piliocolobus tephrosceles

Class: Glycerolipid metabolism. Proteins placed by automatic annotation (unreviewed entries).

Member: alkylglycerone-phosphate synthase (EC 2.5.1.26). Genes: AGPS (A0A8C9GCE8)
  a long chain fatty alcohol + a 1-acylglycerone 3-phosphate = a 1-O-alkylglycerone 3-phosphate + a long-chain fatty acid + H(+) [RHEA:36171]
  1-hexadecanoylglycerone 3-phosphate + a long-chain fatty acid = a 1-acylglycerone 3-phosphate + hexadecanoate [RHEA:40727]
  1-hexadecanoylglycerone 3-phosphate + hexadecan-1-ol = 1-O-hexadecylglycerone 3-phosphate + hexadecanoate + H(+) [RHEA:40659]
